GDP-alpha-D-mannose biosynthesis in Microbacterium immunditiarum

Class: Nucleotide-sugar biosynthesis. Proteins placed by automatic annotation (unreviewed entries).

Other members. Genes: BJ991_001520 (A0A7Y9KHH8)
